AGORA2 Reyranella soli NBRC 108950: Tetrahydrobiopterin metabolism
Organism: Reyranella soli NBRC 108950
4 reactions and 3 genes.

1. GTP Cyclohydrolase I (GTPCI), EC 3.5.4.16
   GTP + H2O → 7,8-dihydroneopterin 3-triphosphate(4-) + Formate + H+  (cytosol)
   Genes: Reyranella_soli_NBRC_108950__.RAST.CDS.6551

2. Tetrahydrobiopterin-4A-Carbinolamine Dehydratase (THBPT4ACAMDASE)
   4a-hydroxytetrahydrobiopterin → 6,7-dihydrobiopterin + H2O  (cytosol)
   Genes: Reyranella_soli_NBRC_108950__.RAST.CDS.4320

3. 6, 7-Dihydropteridine Reductase (DHPR), EC 1.5.1.34
   6,7-dihydrobiopterin + H+ + NADH → NAD+ + 5,6,7,8-tetrahydrobiopterin  (cytosol)
   Genes: Reyranella_soli_NBRC_108950__.RAST.CDS.5168

4. NADPH:6, 7-Dihydropteridine Oxidoreductase Ec:1.5.1.34 (r0398)
   6,7-dihydrobiopterin + H+ + NADPH → NADP+ + 5,6,7,8-tetrahydrobiopterin  (cytosol)
   Genes: Reyranella_soli_NBRC_108950__.RAST.CDS.5168